Organism: Acinetobacter courvalinii. Proteins placed by automatic annotation (unreviewed entries).

Sub-pathway: pyridoxal 5'-phosphate from pyridoxine 5'-phosphate
Step 1 of 1: pyridoxal 5'-phosphate synthase (EC 1.4.3.5). Genes: pdxH (F888_00656, N9RLH7)
  pyridoxine 5'-phosphate + O2 = pyridoxal 5'-phosphate + H2O2 [RHEA:15149]
  pyridoxamine 5'-phosphate + O2 + H2O = pyridoxal 5'-phosphate + H2O2 + NH4(+) [RHEA:15817]

Pathway: pyridoxal 5'-phosphate salvage (cofactor metabolism) in Acinetobacter courvalinii.
